Pathway: Glutathione metabolism - Proteiniphilum propionicum
KEGG pathway proj00480
Organism: Proteiniphilum propionicum (Prokaryotes > Bacteria > Bacteroidota > Proteiniphilum)
Derived from the reference map by orthology, which does not show that the pathway is active here.
Only part of this genome's gene assignments is listed here.
Class: Metabolism > Metabolism of other amino acids

[Reactions]
- NADP+ => NADPH. 6-Phospho-D-gluconate + NADP+ <=> D-Ribulose 5-phosphate + CO2 + NADPH + H+ (R01528, EC 1.1.1.44). Catalysed by 6-phosphogluconate dehydrogenase: gnd (KDN43_04145).
- NADP+ => NADPH. beta-D-Glucose 6-phosphate + NADP+ <=> D-Glucono-1,5-lactone 6-phosphate + NADPH + H+ (R02736, EC 1.1.1.363, 1.1.1.49). Catalysed by glucose-6-phosphate 1-dehydrogenase: KDN43_01170.
